Organism: Phaethon lepturus. Proteins placed by automatic annotation (unreviewed entries).

Sub-pathway: L-ornithine and urea from L-arginine
Step 1 of 1: arginase (EC 3.5.3.1). Genes: N335_03816 (A0A091TE06)
  L-arginine + H2O = urea + L-ornithine [RHEA:20569]

Pathway: urea cycle (nitrogen metabolism) in Phaethon lepturus.
